Gut microbiome atlas model msp_1436: Transport
Organism: unclassified Collinsella (metagenomic species pangenome msp_1436)
147 reactions.
The model file names no subsystems; reactions are grouped by the subsystem or pathway that their identifiers have in BiGG, VMH, KEGG or MetaCyc, so a group may be only a fragment of its pathway.

1. t_Cl
   Cl- [boundary] <-> Cl- [cytosol]

2. t_Sulfate
   Sulfate [boundary] <-> Sulfate [cytosol]

3. t_Cu2+
   Cu2+ [boundary] <-> Cu2+ [cytosol]

4. t_Mg
   Mg [boundary] <-> Mg [cytosol]

5. t_Ca2+
   Ca2+ [boundary] <-> Ca2+ [cytosol]

6. t_NH3
   NH3 [boundary] <-> NH3 [cytosol]

7. t_H2O
   H2O [boundary] <-> H2O [cytosol]

8. t_Biomass
   Biomass [boundary] <-> Biomass [cytosol]

9. t_Butyrate
   Butyrate [boundary] <-> Butyrate [cytosol]

10. t_D-Lactate
   D-Lactate [boundary] <-> D-Lactate [cytosol]

11. t_Ethanol
   Ethanol [boundary] <-> Ethanol [cytosol]

12. t_Formate
   Formate [boundary] <-> Formate [cytosol]

13. t_H2
   H2 [boundary] <-> H2 [cytosol]

14. t_L-Lactate
   L-Lactate [boundary] <-> L-Lactate [cytosol]

15. t_Nitrite
   Nitrite [boundary] <-> Nitrite [cytosol]

16. t_Phosphate
   Phosphate [boundary] <-> Phosphate [cytosol]

17. t_Propionate
   Propionate [boundary] <-> Propionate [cytosol]

18. t_O2
   O2 [boundary] <-> O2 [cytosol]

19. t_D-Glucose
   D-Glucose [boundary] <-> D-Glucose [cytosol]

20. t_CO2
   CO2 [boundary] <-> CO2 [cytosol]

21. t_Acetate
   Acetate [boundary] <-> Acetate [cytosol]

22. t_Succinate
   Succinate [boundary] <-> Succinate [cytosol]

23. t_(S,S)-2,3-Butanediol
   (S,S)-2,3-Butanediol [boundary] <-> (S,S)-2,3-Butanediol [cytosol]

24. t_H2S
   H2S [boundary] <-> H2S [cytosol]

25. t_Fe2
   Fe2+ [boundary] <-> Fe2+ [cytosol]

26. t_fe3
   fe3 [boundary] <-> fe3 [cytosol]

27. t_Acetaldehyde
   Acetaldehyde [boundary] <-> Acetaldehyde [cytosol]

28. t_Adenosine
   Adenosine [boundary] <-> Adenosine [cytosol]

29. t_AMP
   AMP [boundary] <-> AMP [cytosol]

30. t_Amylotriose
   Amylotriose [boundary] <-> Amylotriose [cytosol]

31. t_BIOT
   BIOT [boundary] <-> BIOT [cytosol]

32. t_Cytidine
   Cytidine [boundary] <-> Cytidine [cytosol]

33. t_Cytosine
   Cytosine [boundary] <-> Cytosine [cytosol]

34. t_DAlanine
   D-Alanine [boundary] <-> D-Alanine [cytosol]

35. t_Deoxyadenosine
   Deoxyadenosine [boundary] <-> Deoxyadenosine [cytosol]

36. t_Deoxyguanosine
   Deoxyguanosine [boundary] <-> Deoxyguanosine [cytosol]

37. t_Deoxyinosine
   Deoxyinosine [boundary] <-> Deoxyinosine [cytosol]

38. t_Deoxyuridine
   Deoxyuridine [boundary] <-> Deoxyuridine [cytosol]

39. t_DRibose
   D-Ribose [boundary] <-> D-Ribose [cytosol]

40. t_DSerine
   D-Serine [boundary] <-> D-Serine [cytosol]

41. t_Glycerol
   Glycerol [boundary] <-> Glycerol [cytosol]

42. t_GSH
   GSH [boundary] <-> GSH [cytosol]

43. t_Guanine
   Guanine [boundary] <-> Guanine [cytosol]

44. t_H2S2O3
   H2S2O3 [boundary] <-> H2S2O3 [cytosol]

45. t_Heme
   Heme [boundary] <-> Heme [cytosol]

46. t_Homocysteine
   Homocysteine [boundary] <-> Homocysteine [cytosol]

47. t_HYXN
   HYXN [boundary] <-> HYXN [cytosol]

48. t_Inosine
   Inosine [boundary] <-> Inosine [cytosol]

49. t_LACT
   LACT [boundary] <-> LACT [cytosol]

50. t_LAlanine
   L-Alanine [boundary] <-> L-Alanine [cytosol]

51. t_LArabinose
   L-Arabinose [boundary] <-> L-Arabinose [cytosol]

52. t_LArginine
   L-Arginine [boundary] <-> L-Arginine [cytosol]

53. t_LAsparagine
   L-Asparagine [boundary] <-> L-Asparagine [cytosol]

54. t_LAspartate
   L-Aspartate [boundary] <-> L-Aspartate [cytosol]

55. t_LCysteine
   L-Cysteine [boundary] <-> L-Cysteine [cytosol]

56. t_LGlutamate
   L-Glutamate [boundary] <-> L-Glutamate [cytosol]

57. t_LGlutamine
   L-Glutamine [boundary] <-> L-Glutamine [cytosol]

58. t_LHistidine
   L-Histidine [boundary] <-> L-Histidine [cytosol]

59. t_LInositol
   L-Inositol [boundary] <-> L-Inositol [cytosol]

60. t_LIsoleucine
   L-Isoleucine [boundary] <-> L-Isoleucine [cytosol]

61. t_LLeucine
   L-Leucine [boundary] <-> L-Leucine [cytosol]

62. t_LLysine
   L-Lysine [boundary] <-> L-Lysine [cytosol]

63. t_LMethionine
   L-Methionine [boundary] <-> L-Methionine [cytosol]

64. t_LPhenylalanine
   L-Phenylalanine [boundary] <-> L-Phenylalanine [cytosol]

65. t_LThreonine
   L-Threonine [boundary] <-> L-Threonine [cytosol]

66. t_LTryptophan
   L-Tryptophan [boundary] <-> L-Tryptophan [cytosol]

67. t_LTyrosine
   L-Tyrosine [boundary] <-> L-Tyrosine [cytosol]

68. t_LValine
   L-Valine [boundary] <-> L-Valine [cytosol]

69. t_Maltose
   Maltose [boundary] <-> Maltose [cytosol]

70. t_Niacin
   Niacin [boundary] <-> Niacin [cytosol]

71. t_Ornithine
   Ornithine [boundary] <-> Ornithine [cytosol]

72. t_PPi
   PPi [boundary] <-> PPi [cytosol]

73. t_Pyridoxol
   Pyridoxol [boundary] <-> Pyridoxol [cytosol]

74. t_XAN
   XAN [boundary] <-> XAN [cytosol]

75. t_5Deoxyadenosine
   5'-Deoxyadenosine [boundary] <-> 5'-Deoxyadenosine [cytosol]

76. t_Acetoacetate
   Acetoacetate [boundary] <-> Acetoacetate [cytosol]

77. t_BET
   BET [boundary] <-> BET [cytosol]

78. t_Calomide
   Calomide [boundary] <-> Calomide [cytosol]

79. t_Cbl
   Cbl [boundary] <-> Cbl [cytosol]

80. t_Citrate
   Citrate [boundary] <-> Citrate [cytosol]

81. t_CysGly
   Cys-Gly [boundary] <-> Cys-Gly [cytosol]

82. t_Glycine
   Glycine [boundary] <-> Glycine [cytosol]

83. t_Glycolaldehyde
   Glycolaldehyde [boundary] <-> Glycolaldehyde [cytosol]

84. t_LProline
   L-Proline [boundary] <-> L-Proline [cytosol]

85. t_Maltohexaose
   Maltohexaose [boundary] <-> Maltohexaose [cytosol]

86. t_Methanol
   Methanol [boundary] <-> Methanol [cytosol]

87. t_NAcetylDglucosamine
   N-Acetyl-D-glucosamine [boundary] <-> N-Acetyl-D-glucosamine [cytosol]

88. t_Putrescine
   Putrescine [boundary] <-> Putrescine [cytosol]

89. t_Pyridoxal
   Pyridoxal [boundary] <-> Pyridoxal [cytosol]

90. t_Riboflavin
   Riboflavin [boundary] <-> Riboflavin [cytosol]

91. t_Spermidine
   Spermidine [boundary] <-> Spermidine [cytosol]

92. t_Sucrose
   Sucrose [boundary] <-> Sucrose [cytosol]

93. t_Thiamin
   Thiamin [boundary] <-> Thiamin [cytosol]

94. t_Uracil
   Uracil [boundary] <-> Uracil [cytosol]

95. t_Uridine
   Uridine [boundary] <-> Uridine [cytosol]

96. t_Mn2+
   Mn2+ [boundary] <-> Mn2+ [cytosol]

97. t_Fumarate
   Fumarate [boundary] <-> Fumarate [cytosol]

98. t_Oxidized glutathione
   Oxidized glutathione [boundary] <-> Oxidized glutathione [cytosol]

99. t_Adenine
   Adenine [boundary] <-> Adenine [cytosol]

100. t_Nicotinamide
   Nicotinamide [boundary] <-> Nicotinamide [cytosol]

101. t_4-Hydroxybenzoate
   4-Hydroxybenzoate [boundary] <-> 4-Hydroxybenzoate [cytosol]

102. t_Co2+
   Co2+ [boundary] <-> Co2+ [cytosol]

103. t_D-Glutamate
   D-Glutamate [boundary] <-> D-Glutamate [cytosol]

104. t_Chorismate
   Chorismate [boundary] <-> Chorismate [cytosol]

105. t_Folate
   Folate [boundary] <-> Folate [cytosol]

106. t_N-Acetyl-D-mannosamine
   N-Acetyl-D-mannosamine [boundary] <-> N-Acetyl-D-mannosamine [cytosol]

107. t_Siroheme
   Siroheme [boundary] <-> Siroheme [cytosol]

108. t_Menaquinone 7
   Menaquinone 7 [boundary] <-> Menaquinone 7 [cytosol]

109. NADH dehydrogenase (menaquinone-7 & 4 protons) (rxn13727), EC 1.6.5.3
   NADH [cytosol] + 5 H+ [cytosol] + Menaquinone 7 [cytosol] -> NAD [cytosol] + mql7 [cytosol] + 4 H+ [extracellularC]

110. NADH dehydrogenase (Menaquinone 7 & 2 protons) (rxn12665)
   NADH [cytosol] + 3 H+ [cytosol] + Menaquinone 7 [cytosol] -> NAD [cytosol] + mql7 [cytosol] + 2 H+ [extracellularC]

111. t_2-Demethylmenaquinone 8
   2-Demethylmenaquinone 8 [boundary] <-> 2-Demethylmenaquinone 8 [cytosol]

112. NADH dehydrogenase (demethylmenaquinone-8 & 3 protons) (periplasm) (rxn08974), EC 1.6.5.3
   NADH [cytosol] + 2-Demethylmenaquinone 8 [cytosol] + H+ [extracellularC] -> NAD [cytosol] + 2-Demethylmenaquinol 8 [cytosol]

113. NADH dehydrogenase (demethylmenaquinone-8 & 2.8 protons) (rxn10124), EC 1.6.5.3
   NADH [cytosol] + 3.8 H+ [cytosol] + 2-Demethylmenaquinone 8 [cytosol] -> NAD [cytosol] + 2-Demethylmenaquinol 8 [cytosol] + 2.8 H+ [extracellularC]

114. t_Menaquinone 8
   Menaquinone 8 [boundary] <-> Menaquinone 8 [cytosol]

115. NADH dehydrogenase (menaquinone-8 & 3 protons) (periplasm) (rxn08973), EC 1.6.5.3
   NADH [cytosol] + 4 H+ [cytosol] + Menaquinone 8 [cytosol] -> NAD [cytosol] + Menaquinol 8 [cytosol] + 3 H+ [extracellularC]

116. NADH dehydrogenase (menaquinone-8 & 2 protons) (rxn10123), EC 1.6.5.3
   NADH [cytosol] + 3 H+ [cytosol] + Menaquinone 8 [cytosol] -> NAD [cytosol] + Menaquinol 8 [cytosol] + 2 H+ [extracellularC]

117. t_Ubiquinone-8
   Ubiquinone-8 [boundary] <-> Ubiquinone-8 [cytosol]

118. t_2-Oxobutyrate
   2-Oxobutyrate [boundary] <-> 2-Oxobutyrate [cytosol]

119. t_3MOP
   3MOP [boundary] <-> 3MOP [cytosol]

120. t_ABEE
   ABEE [boundary] <-> ABEE [cytosol]

121. t_Glycerol-3-phosphate
   Glycerol-3-phosphate [boundary] <-> Glycerol-3-phosphate [cytosol]

122. t_H+
   H+ [boundary] <-> H+ [cytosol]

123. t_Nicotinamide ribonucleotide
   Nicotinamide ribonucleotide [boundary] <-> Nicotinamide ribonucleotide [cytosol]

124. t_PAN
   PAN [boundary] <-> PAN [cytosol]

125. t_Pyridoxal phosphate
   Pyridoxal phosphate [boundary] <-> Pyridoxal phosphate [cytosol]

126. t_Zn2+
   Zn2+ [boundary] <-> Zn2+ [cytosol]

127. t_1,2-Diacyl-sn-glycerol dioctadecanoyl
   1,2-Diacyl-sn-glycerol dioctadecanoyl [boundary] <-> 1,2-Diacyl-sn-glycerol dioctadecanoyl [cytosol]

128. t_meso-2,6-Diaminopimelate
   meso-2,6-Diaminopimelate [boundary] <-> meso-2,6-Diaminopimelate [cytosol]

129. t_L-Serine
   L-Serine [boundary] <-> L-Serine [cytosol]

130. t_D-Fructose
   D-Fructose [boundary] <-> D-Fructose [cytosol]

131. t_D-Mannose
   D-Mannose [boundary] <-> D-Mannose [cytosol]

132. t_beta D-Galactose
   beta D-Galactose [boundary] <-> beta D-Galactose [cytosol]

133. t_L-Fucose
   L-Fucose [boundary] <-> L-Fucose [cytosol]

134. t_Arabinan
   Arabinan [boundary] <-> Arabinan [cytosol]

135. t_Starch
   Starch [boundary] <-> Starch [cytosol]

136. t_octanoate
   octanoate [boundary] <-> octanoate [cytosol]

137. t_Amylose
   Amylose [boundary] <-> Amylose [cytosol]

138. t_Raffinose_Melitose
   Melitose [boundary] <-> Melitose [cytosol]

139. t_Isovaleric_acid
   Isovaleric acid [boundary] <-> Isovaleric acid [cytosol]

140. t_H2O2
   H2O2 [boundary] <-> H2O2 [cytosol]

141. NADH dehydrogenase (ubiquinone-8 & 3 protons) (periplasm) (rxn08972), EC 1.6.5.3
   NADH [cytosol] + 4 H+ [cytosol] + Ubiquinone-8 [cytosol] -> NAD [cytosol] + Ubiquinol-8 [cytosol] + 3 H+ [extracellularC]

142. NADH:ubiquinone oxidoreductase (rxn06111), EC 1.6.5.3, 1.6.99.3
   QH2 [cytosol] -> Q [cytosol] + 2 H+ [extracellularC]

143. NADH dehydrogenase (ubiquinone-8 & 4 protons) (rxn13726), EC 1.6.5.3
   NADH [cytosol] + 5 H+ [cytosol] + Ubiquinone-8 [cytosol] -> NAD [cytosol] + Ubiquinol-8 [cytosol] + 4 H+ [extracellularC]

144. NADH dehydrogenase (methylmenaquinone-7 & 4 protons) (rxn13729), EC 1.6.5.3
   NADH [cytosol] + 5 H+ [cytosol] + methylmenaquinone 7 [cytosol] -> NAD [cytosol] + methymenaquinol 7 [cytosol] + 4 H+ [extracellularC]

145. NADH dehydrogenase (ubiquinone-8 & 3.5 protons) (rxn10122), EC 1.6.5.3
   NADH [cytosol] + 4.5 H+ [cytosol] + Ubiquinone-8 [cytosol] -> NAD [cytosol] + Ubiquinol-8 [cytosol] + 3.5 H+ [extracellularC]

146. t_Sulfite
   Sulfite [boundary] <-> Sulfite [cytosol]

147. t_Nitrogen
   N2 [boundary] <-> N2 [cytosol]